Pathway: Cyanoamino acid metabolism - Nostocoides sp. HKS02
KEGG pathway teh00460
Organism: Nostocoides sp. HKS02 (Prokaryotes > Bacteria > Actinomycetota > Nostocoides)
The steps and any description are KEGG's general ones. This genome's genes are matched to them by orthology.
Class: Metabolism > Metabolism of other amino acids

Reactions
Formamide => Ammonia. Formamide + H2O <=> Formate + Ammonia (R00524, EC 3.5.1.49). Catalysed by formamidase: GKE56_14340.
3-Cyano-L-alanine => gamma-Glutamyl-beta-cyanoalanine. 3-Cyano-L-alanine + L-Glutamate <=> gamma-Glutamyl-beta-cyanoalanine + H2O (R03970, EC 2.3.2.2). Catalysed by gamma-glutamyltranspeptidase / glutathione hydrolase: GKE56_13195, ggt (GKE56_02500).
3-Aminopropiononitrile => gamma-Glutamyl-beta-aminopropiononitrile. 3-Aminopropiononitrile + L-Glutamate <=> gamma-Glutamyl-beta-aminopropiononitrile + H2O (R03971, EC 2.3.2.2). Catalysed by gamma-glutamyltranspeptidase / glutathione hydrolase: GKE56_13195, ggt.
Dhurrin => (S)-4-Hydroxymandelonitrile. Dhurrin + H2O <=> (S)-4-Hydroxymandelonitrile + beta-D-Glucose (R10035, EC 3.2.1.21). Catalysed by beta-glucosidase: GKE56_13210, GKE56_13410; beta-glucosidase: GKE56_05765.
Glycine <=> L-Serine. 5,10-Methylenetetrahydrofolate + Glycine + H2O <=> Tetrahydrofolate + L-Serine (R00945, EC 2.1.2.1). Catalysed by glycine hydroxymethyltransferase: GKE56_08520.
Prunasin => Mandelonitrile. Prunasin + H2O <=> Mandelonitrile + D-Glucose (R02558, EC 3.2.1.21). Catalysed by beta-glucosidase: GKE56_13210, GKE56_13410; beta-glucosidase: GKE56_05765.
Amygdalin => Prunasin. Prunasin + D-Glucose <=> Amygdalin + H2O (R02985, EC 3.2.1.21). Catalysed by beta-glucosidase: GKE56_13210, GKE56_13410; beta-glucosidase: GKE56_05765.
Lotaustralin => (2R)-2-Hydroxy-2-methylbutanenitrile. Lotaustralin + H2O <=> (2R)-2-Hydroxy-2-methylbutanenitrile + beta-D-Glucose (R10039, EC 3.2.1.21). Catalysed by beta-glucosidase: GKE56_13210, GKE56_13410; beta-glucosidase: GKE56_05765.
Linamarin => Acetone cyanohydrin. Linamarin + H2O <=> Acetone cyanohydrin + beta-D-Glucose (R10040, EC 3.2.1.21). Catalysed by beta-glucosidase: GKE56_13210, GKE56_13410; beta-glucosidase: GKE56_05765.
